Myo-inositol degradation into D-glucuronate in Salpingoeca rosetta

Class: Polyol metabolism. Proteins placed by automatic annotation (unreviewed entries).

Sub-pathway: D-glucuronate from myo-inositol
Step 1 of 1: inositol oxygenase (EC 1.13.99.1). Genes: PTSG_00391 (F2TWC5)
  myo-inositol + O2 = D-glucuronate + H2O + H(+) [RHEA:23696]
